Organism: Dioscorea dumetorum
Source: MapMan bin assignment (PLAZA 5.0)

Genes assigned to this bin (4):
DDU152G0040, DDU509G0228, DDU556G0645, DDU582G0015

MapMan bin: RNA processing > organelle machinery > RNA modification > C-to-U RNA editing > PPR-type RNA editing factor activities > RNA editing factor (OTP71)
Identifier: 16.11.3.3.4.27
Parent bin: RNA processing > organelle machinery > RNA modification > C-to-U RNA editing > PPR-type RNA editing factor activities
